Pathway: Valine, leucine and isoleucine biosynthesis - Streptomyces rapamycinicus
KEGG pathway src00290
Organism: Streptomyces rapamycinicus (Prokaryotes > Bacteria > Actinomycetota > Streptomyces)
Projected from a reference pathway through KEGG orthologs, so not all of it need apply to this organism.
Class: Metabolism > Amino acid metabolism

Valine/isoleucine biosynthesis, pyruvate => valine / 2-oxobutanoate => isoleucine (module M00019, complete in this genome):
(1) Pyruvate => (S)-2-Acetolactate. (S)-2-Acetolactate + CO2 <=> 2 Pyruvate (R00226, EC 2.2.1.6). Catalysed by acetolactate synthase I/II/III large subunit: M271_03275, M271_11680, M271_12410, M271_15630, M271_16185, M271_18580; acetolactate synthase I/III small subunit: M271_16180, M271_48585.
(2) (S)-2-Acetolactate <=> 3-Hydroxy-3-methyl-2-oxobutanoic acid (R05071, EC 1.1.1.86). Catalysed by ketol-acid reductoisomerase: M271_16175.
(3) 3-Hydroxy-3-methyl-2-oxobutanoic acid <=> (R)-2,3-Dihydroxy-3-methylbutanoate. (R)-2,3-Dihydroxy-3-methylbutanoate + NADP+ <=> 3-Hydroxy-3-methyl-2-oxobutanoic acid + NADPH + H+ (R04440, EC 1.1.1.86). Catalysed by ketol-acid reductoisomerase: M271_16175.
Alternative to steps 2-3: (S)-2-Acetolactate => (R)-2,3-Dihydroxy-3-methylbutanoate. (R)-2,3-Dihydroxy-3-methylbutanoate + NADP+ <=> (S)-2-Acetolactate + NADPH + H+ (R04439, EC 1.1.1.86). Catalysed by ketol-acid reductoisomerase: M271_16175.
(4) (R)-2,3-Dihydroxy-3-methylbutanoate => 3-Methyl-2-oxobutanoic acid. (R)-2,3-Dihydroxy-3-methylbutanoate <=> 3-Methyl-2-oxobutanoic acid + H2O (R04441, EC 4.2.1.9). Catalysed by dihydroxy-acid dehydratase: M271_01030, M271_08355, M271_22440, M271_22575.
(5) 3-Methyl-2-oxobutanoic acid => L-Valine. L-Valine + 2-Oxoglutarate <=> 3-Methyl-2-oxobutanoic acid + L-Glutamate (R01214, EC 2.6.1.42). Catalysed by branched-chain amino acid aminotransferase: M271_10540, M271_16105.
(6) New starting compound: 2-Oxobutanoate => (S)-2-Aceto-2-hydroxybutanoate. Pyruvate + 2-Oxobutanoate <=> (S)-2-Aceto-2-hydroxybutanoate + CO2 (R08648, EC 2.2.1.6). Catalysed by acetolactate synthase I/II/III large subunit: M271_03275, M271_11680, M271_12410, M271_15630, M271_16185, M271_18580; acetolactate synthase I/III small subunit: M271_16180, M271_48585.
(7) (S)-2-Aceto-2-hydroxybutanoate <=> (R)-3-Hydroxy-3-methyl-2-oxopentanoate (R05069, EC 1.1.1.86). Catalysed by ketol-acid reductoisomerase: M271_16175.
(8) (R)-3-Hydroxy-3-methyl-2-oxopentanoate <=> (R)-2,3-Dihydroxy-3-methylpentanoate. (R)-2,3-Dihydroxy-3-methylpentanoate + NADP+ <=> (R)-3-Hydroxy-3-methyl-2-oxopentanoate + NADPH + H+ (R05068, EC 1.1.1.86). Catalysed by ketol-acid reductoisomerase: M271_16175.
(9) (R)-2,3-Dihydroxy-3-methylpentanoate => (S)-3-Methyl-2-oxopentanoic acid. (R)-2,3-Dihydroxy-3-methylpentanoate <=> (S)-3-Methyl-2-oxopentanoic acid + H2O (R05070, EC 4.2.1.9). Catalysed by dihydroxy-acid dehydratase: M271_01030, M271_08355, M271_22440, M271_22575.
(10) (S)-3-Methyl-2-oxopentanoic acid => L-Isoleucine. L-Isoleucine + 2-Oxoglutarate <=> (S)-3-Methyl-2-oxopentanoic acid + L-Glutamate (R02199, EC 2.6.1.42). Catalysed by branched-chain amino acid aminotransferase: M271_10540, M271_16105.

Leucine biosynthesis, 2-oxoisovalerate => 2-oxoisocaproate (module M00432, complete in this genome):
(1) 3-Methyl-2-oxobutanoic acid + Acetyl-CoA => alpha-Isopropylmalate. alpha-Isopropylmalate + CoA <=> Acetyl-CoA + 3-Methyl-2-oxobutanoic acid + H2O (R01213, EC 2.3.3.13). Catalysed by 2-isopropylmalate synthase: M271_16100, M271_32515.
(2) alpha-Isopropylmalate <=> (2R,3S)-3-Isopropylmalate. alpha-Isopropylmalate <=> 2-Isopropylmaleate + H2O (R03968, EC 4.2.1.33). Catalysed by 3-isopropylmalate/(R)-2-methylmalate dehydratase large subunit: M271_15985; 3-isopropylmalate/(R)-2-methylmalate dehydratase small subunit: M271_15980. Then: (2R,3S)-3-Isopropylmalate <=> 2-Isopropylmaleate + H2O (R04001, EC 4.2.1.33). Catalysed by 3-isopropylmalate/(R)-2-methylmalate dehydratase large subunit: M271_15985; 3-isopropylmalate/(R)-2-methylmalate dehydratase small subunit: M271_15980.
(3) (2R,3S)-3-Isopropylmalate => 4-Methyl-2-oxopentanoate. (2R,3S)-3-Isopropylmalate + NAD+ <=> (2S)-2-Isopropyl-3-oxosuccinate + NADH + H+ (R04426, EC 1.1.1.85). Catalysed by 3-isopropylmalate dehydrogenase: M271_16110. Then: 4-Methyl-2-oxopentanoate + CO2 <=> (2S)-2-Isopropyl-3-oxosuccinate (R01652). Non-enzymatic.

Isoleucine biosynthesis, pyruvate => 2-oxobutanoate (module M00535, partly present):
(1) Pyruvate => (R)-2-Methylmalate. Reaction R07399. No gene is listed for this step.
(2) (R)-2-Methylmalate => 2-Methylmaleate. (R)-2-Methylmalate <=> 2-Methylmaleate + H2O (R03896, EC 4.2.1.35). Catalysed by 3-isopropylmalate/(R)-2-methylmalate dehydratase large subunit: M271_15985; 3-isopropylmalate/(R)-2-methylmalate dehydratase small subunit: M271_15980.
(3) 2-Methylmaleate => D-erythro-3-Methylmalate. 2-Methylmaleate + H2O <=> D-erythro-3-Methylmalate (R03898, EC 4.2.1.35). Catalysed by 3-isopropylmalate/(R)-2-methylmalate dehydratase large subunit: M271_15985; 3-isopropylmalate/(R)-2-methylmalate dehydratase small subunit: M271_15980.
(4) D-erythro-3-Methylmalate => 2-Oxobutanoate. 2-Oxobutanoate + CO2 + NADH + H+ <=> D-erythro-3-Methylmalate + NAD+ (R00994, EC 1.1.1.85). Catalysed by 3-isopropylmalate dehydrogenase: M271_16110.

Further reactions:
L-Threonine => 2-Oxobutanoate. L-Threonine <=> 2-Oxobutanoate + Ammonia (R00996, EC 4.3.1.19). Catalysed by threonine dehydratase: M271_19160, M271_42000, M271_47130, M271_50335.
3-Methyl-2-oxobutanoic acid <=> L-Valine. L-Valine + Pyruvate <=> 3-Methyl-2-oxobutanoic acid + L-Alanine (R01215, EC 2.6.1.66). Catalysed by alanine-synthesizing transaminase: M271_19075.
L-Leucine <=> 4-Methyl-2-oxopentanoate. L-Leucine + 2-Oxoglutarate <=> 4-Methyl-2-oxopentanoate + L-Glutamate (R01090, EC 2.6.1.42). Catalysed by branched-chain amino acid aminotransferase: M271_10540, M271_16105.

Modules complete in this genome:
Valine/isoleucine biosynthesis, pyruvate => valine / 2-oxobutanoate => isoleucine (M00019)
Isoleucine biosynthesis, threonine => 2-oxobutanoate => isoleucine (M00570)
Leucine biosynthesis, 2-oxoisovalerate => 2-oxoisocaproate (M00432)
